Valine, leucine, and isoleucine metabolism in Vibrio aerogenes CECT 7868
Subsystem of EMBL GEMs Vibrio aerogenes CECT 7868, a genome-scale metabolic model of Vibrio aerogenes CECT 7868. It holds 17 reactions and 17 genes.
The model file names no subsystems; reactions are grouped by the subsystem or pathway that their identifiers have in BiGG, VMH, KEGG or MetaCyc, so a group may be only a fragment of its pathway.

1. Dihydroxy-acid dehydratase (2,3-dihydroxy-3-methylbutanoate) (DHAD1), EC 4.2.1.9
   (R)-2,3-Dihydroxy-3-methylbutanoate → 3-Methyl-2-oxobutanoate + H2O  (cytosol)
   Genes: WP_073606099.1

2. 2-isopropylmalate synthase (IPPS), EC 2.3.3.13
   3-Methyl-2-oxobutanoate + Acetyl-CoA + H2O → 3-Carboxy-3-hydroxy-4-methylpentanoate + CoA + H+  (cytosol)
   Genes: WP_073601952.1 or WP_073603946.1

3. 2-isopropylmalate hydratase (IPPMIb), EC 4.2.1.33
   2-Isopropylmaleate + H2O ⇌ 3-Carboxy-3-hydroxy-4-methylpentanoate  (cytosol)
   Genes: WP_073601954.1 and WP_073601955.1

4. Valine transaminase (VALTA), EC 2.6.1.6
   2-Oxoglutarate + L-Valine ⇌ 3-Methyl-2-oxobutanoate + L-Glutamate  (cytosol)
   Genes: WP_073601905.1 or WP_073601997.1

5. Valine-pyruvate aminotransferase (VPAMTr), EC 2.6.1.66
   3-Methyl-2-oxobutanoate + L-Alanine → Pyruvate + L-Valine  (cytosol)
   Genes: WP_073604419.1

6. 2-aceto-2-hydroxybutanoate synthase (ACHBS), EC 2.2.1.6
   2-Oxobutanoate + H+ + Pyruvate → (S)-2-Aceto-2-hydroxybutanoate + CO2  (cytosol)
   Genes: WP_073602624.1 or (WP_073601946.1 and WP_073601947.1) or (WP_073606079.1 and WP_073606080.1)

7. Ketol-acid reductoisomerase (2-Acetolactate) (KARA2), EC 1.1.1.86
   (S)-2-Aceto-2-hydroxybutanoate + H+ + NADPH ⇌ (R)-2,3-Dihydroxy-3-methylpentanoate + NADP+  (cytosol)
   Genes: WP_073604349.1

8. Dihydroxy-acid dehydratase (2,3-dihydroxy-3-methylpentanoate) (DHAD2), EC 4.2.1.9
   (R)-2,3-Dihydroxy-3-methylpentanoate → (S)-3-Methyl-2-oxopentanoate + H2O  (cytosol)
   Genes: WP_073606099.1

9. Isoleucine transaminase (ILETA), EC 2.6.1.42
   2-Oxoglutarate + L-Isoleucine ⇌ (S)-3-Methyl-2-oxopentanoate + L-Glutamate  (cytosol)
   Genes: WP_073601905.1 or WP_073601997.1

10. Leucine transaminase (LEUTA), EC 2.6.1.67
   2-Oxoglutarate + L-Leucine ⇌ 4-Methyl-2-oxopentanoate + L-Glutamate  (cytosol)
   Genes: WP_073601905.1 or WP_073601997.1

11. Leucine transaminase (irreversible) (LEUTAi), EC 2.6.1.67
   4-Methyl-2-oxopentanoate + L-Glutamate → 2-Oxoglutarate + L-Leucine  (cytosol)
   Genes: WP_073601997.1

12. Acetolactate synthase (ACLS), EC 2.2.1.6
   H+ + 2 Pyruvate → (S)-2-Acetolactate + CO2  (cytosol)
   Genes: WP_073602624.1 or (WP_073601946.1 and WP_073601947.1) or (WP_073606079.1 and WP_073606080.1)

13. Ketol-acid reductoisomerase (2,3-dihydroxy-3-methylbutanoate) (KARA1), EC 1.1.1.86
   (R)-2,3-Dihydroxy-3-methylbutanoate + NADP+ ⇌ (S)-2-Acetolactate + H+ + NADPH  (cytosol)
   Genes: WP_073604349.1

14. 3-isopropylmalate dehydrogenase (IPMD), EC 1.1.1.85
   3-Carboxy-2-hydroxy-4-methylpentanoate + NAD+ → 3-Carboxy-4-methyl-2-oxopentanoate + H+ + NADH  (cytosol)
   Genes: WP_073601953.1

15. 2-Oxo-4-methyl-3-carboxypentanoate decarboxylation (OMCDC), EC 1.1.1.85
   3-Carboxy-4-methyl-2-oxopentanoate + H+ → 4-Methyl-2-oxopentanoate + CO2  (cytosol)
   Genes: WP_073601953.1 (can also be spontaneous)

16. 3-isopropylmalate dehydratase (IPPMIa), EC 4.2.1.33
   3-Carboxy-2-hydroxy-4-methylpentanoate ⇌ 2-Isopropylmaleate + H2O  (cytosol)
   Genes: WP_073601954.1 and WP_073601955.1

17. L-threonine deaminase (THRD_L), EC 4.3.1.19
   L-Threonine → 2-Oxobutanoate + Ammonium  (cytosol)
   Genes: WP_073604690.1 or WP_073606100.1